Photosystem I in Mariniflexile TRM1-10

Genome GCF_003425985.1 (Bacteroidota); 2 of 17 orthologous groups present.

- Ycf3, Photosystem I assembly protein Ycf3, contains TPR repeats (COG5713): CJ739_RS07730 (WP_117174038.1, 679 aa), CJ739_RS11225 (WP_236951491.1, 460 aa)
- Ycf37, Photosystem I assembly protein Ycf37, contains TPR repeats (COG5714): CJ739_RS05410 (WP_117173175.1, 612 aa), CJ739_RS09800 (WP_117174816.1, 724 aa)
Not found in this genome: PsaA (COG5701), PsaB (COG5702), PsaC (COG5703), PsaD (COG5704), PsaE (COG5705), PsaF (COG5706), PsaI (COG5707), PsaJ (COG5708), PsaK (COG5709), PsaL (COG5710), PsaM (COG5711), Ycf4 (COG5712), Ycf33 (COG5715), LHCA5 (COG5743), PsaX (COG5745)
